L-arabinose degradation via L-ribulose in Chryseobacterium populi

Class: Carbohydrate degradation. Proteins placed by automatic annotation (unreviewed entries).

Sub-pathway: D-xylulose 5-phosphate from L-arabinose (bacterial route)
Step 1 of 3: L-arabinose isomerase (EC 5.3.1.4). Genes: araA (PMI13_03482, J2STC7)
  beta-L-arabinopyranose = L-ribulose [RHEA:14821]
Step 2 of 3: ribulokinase (EC 2.7.1.16). Genes: araB (PMI13_03484, J3CCH2)
  D-ribulose + ATP = D-ribulose 5-phosphate + ADP + H(+) [RHEA:17601]
  L-ribulose + ATP = L-ribulose 5-phosphate + ADP + H(+) [RHEA:22072]
